Organism: Secale cereale
Source: MapMan bin assignment (PLAZA 5.0)

Genes assigned to this bin (5):
GWHGASIY021187, GWHGASIY021188, GWHGASIY026198, GWHGASIY031093, GWHGASIY033608

MapMan bin: Photosynthesis > calvin cycle > ribulose-1,5-bisphosphat carboxylase/oxygenase (RuBisCo) activity > RuBisCo assembly > auxiliary co-chaperone (CPN20)
Identifier: 1.2.1.2.2
Parent bin: Photosynthesis > calvin cycle > ribulose-1,5-bisphosphat carboxylase/oxygenase (RuBisCo) activity > RuBisCo assembly
